EMBL GEMs Jeotgalibaca dankookensis EX 07: genome-scale metabolic model of Jeotgalibaca dankookensis EX 07
Built automatically with CarveMe from the RefSeq genome (Machado et al. 2018, PMID 30192979).

The model has 1193 reactions, 892 metabolites and 458 genes. Metabolites by compartment: cytosol 619, extracellular space 157, periplasm 116.
The model file names no subsystems; reactions are grouped by the subsystem or pathway that their identifiers have in BiGG, VMH, KEGG or MetaCyc, so a group may be only a fragment of its pathway.

Subsystems (reactions, genes):
- Exchange and demand reactions: 158, 0
- Cell Envelope Biosynthesis: 101, 35
- Glycerophospholipid metabolism: 82, 12
- Nucleotide Salvage Pathway: 78, 43
- Transport: 76, 75
- Transport, Inner Membrane: 73, 29
- Alternate Carbon Metabolism: 73, 55
- Cofactor and Prosthetic Group Biosynthesis: 61, 46
- Transport, Outer Membrane Porin: 54, 2
- Membrane Lipid Metabolism: 48, 9
- Transport, extracellular: 37, 16
- Inorganic Ion Transport and Metabolism: 33, 12
- Glycolysis / Gluconeogenesis: 20, 26
- Methionine Metabolism: 14, 7
- Arginine and proline metabolism: 12, 8
- Pyruvate metabolism: 11, 13
- Cysteine Metabolism: 11, 9
- Oxidative Phosphorylation: 11, 9
- Reactions with no subsystem: 11, 7
- Transport, Outer Membrane: 9, 2
- Carbohydrates and related molecules: 9, 7
- Pentose phosphate pathway: 9, 10
- Membrane Metabolism: 9, 0
- Threonine and Lysine Metabolism: 8, 5
- Tyrosine, Tryptophan, and Phenylalanine Metabolism: 7, 4
- Galactose metabolism: 6, 3
- Nucleotides and nucleic acids: 6, 2
- Methylglyoxal Metabolism: 6, 8
- Folate Metabolism: 6, 4
- Sterol Biosynthesis: 6, 3
- Valine, leucine and isoleucine degradation: 6, 5
- Purine and Pyrimidine Biosynthesis: 6, 8
- Butanoate metabolism: 5, 5
- Nitrogen metabolism: 5, 1
- Pyrimidine metabolism: 5, 4
- Glycine and Serine Metabolism: 5, 6
- Anaplerotic Reactions: 5, 5
- NAD Metabolism: 5, 4
- Amino Acid Metabolism: 4, 2
- Alanine and Aspartate Metabolism: 4, 5
- Amino acids and related molecules: 4, 2
- Lipopolysaccharide Biosynthesis / Recycling: 4, 0
- Lipids: 3, 1
- Nucleotide Metabolism: 3, 3
- TCA cycle: 3, 2
- Citric Acid Cycle: 3, 1
- Glycerolipid metabolism: 3, 4
- Purine metabolism: 3, 1
- Starch metabolism: 3, 2
- Starch and sucrose metabolism: 3, 3
- Membrane bioenergetics: 3, 1
- Folate biosynthesis: 3, 0
- Glyoxylate Metabolism: 3, 1
- Central Metabolism: 3, 3
- Fatty Acid Degradation: 2, 1
- Vitamins and Cofactor Biosynthesis: 2, 2
- Tryptophan metabolism: 2, 3
- Histidine metabolism: 2, 1
- ATP-driven transport: 2, 8
- Aromatic Compound degradation: 2, 0
- Polyprenyl Metabolism: 2, 1
- Fatty Acid Metabolism: 2, 0
- Energy Metabolism: 2, 0
- Valine, leucine, and isoleucine metabolism: 2, 0
- Sulfur metabolism: 2, 0
- Biomass and maintenance functions: 2, 3
- Respiration: 2, 2
- Benzoate degradation: 1, 1
- Pyruvate Met: 1, 1
- Nucleotides: 1, 1
- ARG transport: 1, 1
- Cellulose Metabolism: 1, 0
- Secondary transporters: 1, 0
- Other Amino Acid Metabolism: 1, 1
- Phenylacetyl-CoA pathway: 1, 0
- Fatty acid synthesis: 1, 0
- Fructose and mannose metabolism: 1, 1
- Glycine, serine and threonine metabolism: 1, 2
- One carbon pool by folate: 1, 2
- Glutamate metabolism: 1, 1
- Glycogen Metabolism: 1, 1
- Glyoxylate and dicarboxylate metabolism: 1, 1
- Calvin cycle/Pentose phosphate pathway: 1, 0
- Glutathione metabolism: 1, 1
- Murein Recycling: 1, 1
- Wood Ljungadhl Pathway: 1, 0
- Nicotinate and nicotinamide metabolism: 1, 1
- Phenylalanine metabolism: 1, 0
- Propanoate metabolism: 1, 0
- Vitamin B6 metabolism: 1, 1
- Alanine, aspartate and glutamate metabolism: 1, 0
- Oxidoreduction of electron transfer metabolites: 1, 1
- FUM transport: 1, 0
- Lipopolysaccharide biosynthesis: 1, 1
- Cofactor and Prosthetic Group Metabolism: 1, 2

Biomass reaction Biomass reaction: 0.000215957 10-Formyltetrahydrofolate + 0.497466 L-Alanine + 0.000215957 S-Adenosyl-L-methionine + 0.286451 L-Arginine + 0.233442 L-Asparagine + 0.233442 L-Aspartate + 52.4155 ATP + 0.00504062 Calcium + 0.00504062 Chloride + 0.000557809 Coenzyme A + 9.68419e-05 Co2+ + 0.129292 CTP + 0.000686609 Cu2+ + 0.0886878 L-Cysteine + 0.0253397 DATP + 0.0261638 DCTP + 0.0261638 DGTP + 0.0253397 DTTP + 0.000215957 Flavin adenine dinucleotide oxidized + 0.00650293 Fe2+ + 0.00756142 Fe3+ + 0.254849 L-Glutamine + 0.254849 L-Glutamate + 0.59329 Glycine + 0.208303 GTP + 47.0666 H2O + 0.0917461 L-Histidine + 0.281354 L-Isoleucine + 0.189029 Potassium + 0.436303 L-Leucine + 0.332324 L-Lysine + 0.148832 L-Methionine + 0.00840103 Magnesium + 0.000215957 5,10-Methylenetetrahydrofolate + 0.000669178 Mn2+ + 9.68419e-05 Menaquinol 8 + 0.00177318 Nicotinamide adenine dinucleotide + 0.000432883 Nicotinamide adenine dinucleotide phosphate + 0.179414 L-Phenylalanine + 0.214074 L-Proline + 0.000215957 Pyridoxal 5'-phosphate + 0.000215957 Riboflavin + 0.208977 L-Serine + 0.004201 Sulfate + 0.000215957 5,6,7,8-Tetrahydrofolate + 0.000215957 Thiamine diphosphate + 0.245675 L-Threonine + 0.0550478 L-Tryptophan + 0.133541 L-Tyrosine + 0.0968419 Undecaprenyl-diphospho-N-acetylmuramoyl-(N-acetylglucosamine)-L-ala-D-glu-meso-2,6-diaminopimeloyl-D-ala-D-ala + 0.139553 UTP + 0.409798 L-Valine + 0.000330231 Zinc => 52.2462 ADP + 52.2462 H+ + 52.242 Phosphate + 0.749462 Diphosphate